Organism: Panicum virgatum
Source: SwitchgrassCyc enzyme list, placed on PMN pathways by enzyme name (computationally predicted pathway/genome database)

Reactions in order:
1. chlorophyllide b + phytyl diphosphate + 2 H+ => chlorophyll b + diphosphate (EC 2.5.1.62)
   no enzyme is linked to this step in the database
   follows step 7
2. chlorophyll b + NAD(P)H => 71-hydroxychlorophyll a + NAD(P)+ (EC 1.1.1.294)
   enzyme: chlorophyll b reductase, encoded by Pavir.5NG016400, Pavir.9KG085600, Pavir.5KG008500, Pavir.9NG180200
3. 71-hydroxychlorophyll a + 2 reduced ferredoxin [iron-sulfur] cluster + 2 H+ => chlorophyll a + 2 oxidized ferredoxin [iron-sulfur] cluster + H2O (EC 1.17.7.2)
   enzyme: 71-hydroxychlorophyll a reductase, encoded by Pavir.6NG365600, Pavir.6KG227900
4. chlorophyll a + diphosphate => chlorophyllide a + phytyl diphosphate + H+ (EC 2.5.1.62)
   enzyme: chlorophyll synthetase, encoded by Pavir.5NG638300, Pavir.5KG770900
5. chlorophyllide a + dioxygen + NADPH + H+ => 71-hydroxychlorophyllide a + H2O + NADP+ (EC 1.13.12.14)
   enzyme: Chlorophyllide a oxygenase, encoded by Pavir.8KG297600, Pavir.5NG640200, Pavir.5KG772800
6. 71-hydroxychlorophyllide a + dioxygen + NADPH + H+ => 71-dihydroxychlorophyllide a + H2O + NADP+ (EC 1.13.12.14)
   enzyme: 71-hydroxychlorophyllide a monooxygenase, encoded by Pavir.8KG297600, Pavir.5NG640200, Pavir.5KG772800
7. 71-dihydroxychlorophyllide a => chlorophyllide b + H2O (spontaneous)

Genes (11): Pavir.5NG016400, Pavir.9KG085600, Pavir.5KG008500, Pavir.9NG180200, Pavir.6NG365600, Pavir.6KG227900, Pavir.5NG638300, Pavir.5KG770900, Pavir.8KG297600, Pavir.5NG640200, Pavir.5KG772800

This is the pathway chlorophyll cycle

Identifier: PWY-5068
Synonyms: chlorophyll b biosynthesis
Pathway class: Chlorophyll a Biosynthesis
Linked pathways: chlorophyll a -> chlorophyll a degradation I; phytyl diphosphate -> phytyl diphosphate biosynthesis; chlorophyllide a -> 3,8-divinyl-chlorophyllide a biosynthesis I (aerobic, light-dependent)
Evidence in the reference record: computational
References: PMID 9770552

Summary (from the reference record of this pathway):
General Information: Chlorophyll a (Chla) and chlorophyll b (Chlb) are the light harvesting pigments that function to capture photons and transfer them to the reaction centers. Chla and Chlb share the same structure except for the side chain at C-7 which is a methyl group in Chla and a formyl group in Chlb. Whereas the biosynthesis of Chla has been widely reported (see chlorophyll a biosynthesis I and chlorophyll a biosynthesis II), that of Chlb has been more elusive. Although it has long been known that Chla appears before Chlb when chlorophyll synthesis begins, little was known of the formation of the formyl group of Chlb. The discovery of the chlorophyllide a oxidase (CAO) showed that this enzyme was sufficient for the transition of a- to b-type chlorophyll pigments [PMID 10758481, 10468639]. The subsequent reduction of Chlb, back to Chla (and its hydrolysis to chlorophyllide a) suggested the existence of a cyclic pathway for chlorophylls interconversion [PMID 8576141, 16228557].
